Putrescine degradation in Pangasianodon hypophthalmus

Class: Amine and polyamine degradation. Proteins placed by automatic annotation (unreviewed entries).

Sub-pathway: N-acetylputrescine from putrescine
Step 1 of 1: diamine N-acetyltransferase (EC 2.3.1.57). Genes: PHYPO_G00157070 (A0A5N5JY22)
  an alkane-alpha,omega-diamine + acetyl-CoA = an N-acetylalkane-alpha,omega-diamine + CoA + H(+) [RHEA:11116]
  spermidine + acetyl-CoA = N(1)-acetylspermidine + CoA + H(+) [RHEA:28150]
  spermine + acetyl-CoA = N(1)-acetylspermine + CoA + H(+) [RHEA:33099]
Step 1 of 1: diamine N-acetyltransferase (EC 2.3.1.57). Genes: PHYPO_G00157040 (A0A5N5JT29)
  an alkane-alpha,omega-diamine + acetyl-CoA = an N-acetylalkane-alpha,omega-diamine + CoA + H(+) [RHEA:11116]
  spermine + acetyl-CoA = N(1)-acetylspermine + CoA + H(+) [RHEA:33099]
  spermidine + acetyl-CoA = N(1)-acetylspermidine + CoA + H(+) [RHEA:28150]
